Cytoskeleton organisation > microfilament network > actin polymerisation > profilin actin nucleation protein
Spirodela polyrhiza, MapMan bin assignment (MapMan store resource 545)

Identifier: 20.2.2.3
Parent bin: Cytoskeleton organisation > microfilament network > actin polymerisation

Genes assigned to this bin (2):
- spipo14g0015600
- spipo8g0039800
